Organism: Lepisosteus oculatus. Proteins placed by automatic annotation (unreviewed entries).

Member: phosphatidylinositol-4,5-bisphosphate 3-kinase (EC 2.7.1.153). Genes: ENSLOCG00000004421.1 (W5MA77), ENSLOCG00000013570.1 (W5N7Y0)
  a 1,2-diacyl-sn-glycero-3-phospho-(1D-myo-inositol-4,5-bisphosphate) + ATP = a 1,2-diacyl-sn-glycero-3-phospho-(1D-myo-inositol-3,4,5-trisphosphate) + ADP + H(+) [RHEA:21292]
Member: phosphatidylinositol-4,5-bisphosphate 3-kinase (EC 2.7.1.153); non-specific serine/threonine protein kinase (EC 2.7.11.1); phosphatidylinositol 3-kinase (EC 2.7.1.137); phosphatidylinositol-4-phosphate 3-kinase (EC 2.7.1.154). Genes: ENSLOCG00000015829.1 (W5NFS7)
  a 1,2-diacyl-sn-glycero-3-phospho-(1D-myo-inositol-4,5-bisphosphate) + ATP = a 1,2-diacyl-sn-glycero-3-phospho-(1D-myo-inositol-3,4,5-trisphosphate) + ADP + H(+) [RHEA:21292]
  L-seryl-[protein] + ATP = O-phospho-L-seryl-[protein] + ADP + H(+) [RHEA:17989]
  a 1,2-diacyl-sn-glycero-3-phospho-(1D-myo-inositol) + ATP = a 1,2-diacyl-sn-glycero-3-phospho-(1D-myo-inositol-3-phosphate) + ADP + H(+) [RHEA:12709]
  a 1,2-diacyl-sn-glycero-3-phospho-(1D-myo-inositol 4-phosphate) + ATP = a 1,2-diacyl-sn-glycero-3-phospho-(1D-myo-inositol-3,4-bisphosphate) + ADP + H(+) [RHEA:18373]
Member: phosphatidylinositol-4,5-bisphosphate 3-kinase (EC 2.7.1.153); non-specific serine/threonine protein kinase (EC 2.7.11.1); phosphatidylinositol 3-kinase (EC 2.7.1.137). Genes: ENSLOCG00000001119.1 (W5LYS0)
  a 1,2-diacyl-sn-glycero-3-phospho-(1D-myo-inositol-4,5-bisphosphate) + ATP = a 1,2-diacyl-sn-glycero-3-phospho-(1D-myo-inositol-3,4,5-trisphosphate) + ADP + H(+) [RHEA:21292]
  L-seryl-[protein] + ATP = O-phospho-L-seryl-[protein] + ADP + H(+) [RHEA:17989]
  a 1,2-diacyl-sn-glycero-3-phospho-(1D-myo-inositol) + ATP = a 1,2-diacyl-sn-glycero-3-phospho-(1D-myo-inositol-3-phosphate) + ADP + H(+) [RHEA:12709]
  1-octadecanoyl-2-(5Z,8Z,11Z,14Z)-eicosatetraenoyl-sn-glycero-3-phospho-1D-myo-inositol 4,5-bisphosphate + ATP = 1-octadecanoyl-2-(5Z,8Z,11Z,14Z-eicosatetraenoyl)-sn-glycero-3-phospho-(1D-myo-inositol 3,4,5-triphosphate) + ADP + H(+) [RHEA:43396]
  1,2-dioctanoyl-sn-glycero-3-phospho-(1D-myo-inositol-4,5-bisphosphate) + ATP = 1,2-dioctanoyl-sn-glycero-3-phospho-(1D-myo-inositol-3,4,5-trisphosphate) + ADP + H(+) [RHEA:55632]

Pathway: phosphatidylinositol phosphate biosynthesis (phospholipid metabolism) in Lepisosteus oculatus.
